Organism: Glycine max
Source: SoyCyc table of 20230103 (computationally predicted pathway/genome database)

Reactions in order:
1. L-methionine => methanethiol + (Z)-2-aminobutenoate + H+
   enzyme: methionine γ-lyase, encoded by Glyma.02G087900, Glyma.12G147900, Glyma.10G172700, Glyma.13G001200, Glyma.06G253602
2. (Z)-2-aminobutenoate => 2-iminobutanoate (spontaneous)
3. 2-iminobutanoate + H2O => 2-oxobutanoate + ammonium (EC 3.5.99.10; spontaneous)

Genes (5): Glyma.02G087900, Glyma.12G147900, Glyma.10G172700, Glyma.13G001200, Glyma.06G253602

This is the pathway L-methionine degradation II

Identifier: PWY-701
Pathway class: L-methionine Degradation
Linked pathways: 2-oxobutanoate -> 2-oxobutanoate degradation I
Evidence in the reference record: computational

Summary (from the reference record of this pathway):
Methionine can be catabolized by three
